A KEGG organism pathway
Organism: Lysobacter capsici (Prokaryotes > Bacteria > other Gammaproteobacteria > Lysobacter)
Projected from a reference pathway through KEGG orthologs, so not all of it need apply to this organism.

Reactions
* Benzoyl phosphate => Benzoate. Benzoyl phosphate + H2O <=> Benzoate + Orthophosphate (R01421, EC 3.6.1.7). Catalysed by acylphosphatase: acyP (LC55x_3993).
* Benzamide => Benzoate. Benzamide + H2O <=> Benzoate + Ammonia (R05590, EC 3.5.1.4). Catalysed by amidase: LC55x_5539, pam (LC55x_3924).

Name of this pathway: Aminobenzoate degradation - Lysobacter capsici
KEGG pathway lcp00627
Class: Metabolism > Xenobiotics biodegradation and metabolism
